Organism: Rouxiella badensis. Proteins placed by automatic annotation (unreviewed entries).

Sub-pathway: UDP from UMP (UMPK route)
Step 1 of 1: UMP kinase (EC 2.7.4.22). Genes: pyrH (BS640_19320, A0A1X0WAP0)
  UMP + ATP = UDP + ADP [RHEA:24400]

Sub-pathway: CTP from UDP
Step 2 of 2: CTP synthase (glutamine hydrolyzing) (EC 6.3.4.2). Genes: BS640_15535 (A0A1X0WCM3), BS640_09785 (A0A1X0WG16), BS640_02955 (A0A1X0WJZ0)
  UTP + L-glutamine + ATP + H2O = CTP + L-glutamate + ADP + phosphate + 2 H(+) [RHEA:26426]
Step 2 of 2: CTP synthase (glutamine hydrolyzing) (EC 6.3.4.2). Genes: pyrG (BS640_02270, A0A1X0WKL0)
  UTP + L-glutamine + ATP + H2O = CTP + L-glutamate + ADP + phosphate + 2 H(+) [RHEA:26426]
  L-glutamine + H2O = L-glutamate + NH4(+) [RHEA:15889]
  UTP + NH4(+) + ATP = CTP + ADP + phosphate + 2 H(+) [RHEA:16597]

Pathway: CTP biosynthesis via de novo pathway (pyrimidine metabolism) in Rouxiella badensis.
